A0A8I6G4V0
Organism: Rattus norvegicus (translated from human by orthology)
Evidence: text mining, prediction, high-throughput screens or automatic expansion of pathway diagrams; not curated as such by hand
Identifier: A0A8I6G4V0

Text-mined or predicted regulation:
- Prkcb (Protein kinase C beta type) acts on A0A8I6G4V0 [NetworKIN; PMID 17570479]
- E2f4 regulates transcription of A0A8I6G4V0 [HTRIdb, PAZAR, DoRothEA confidence D; PMID 17531812]
- Transcription factors without a cited paper, each regulates transcription of A0A8I6G4V0: A0A8I5ZMQ8, A6KC47, Ets1, Tfap2c [PAZAR, DoRothEA confidence D]; A6KIC0, Elk1, Sp4, Tgif2 [ReMap, DoRothEA confidence D]; Egr1 [ENCODE-proximal, PAZAR, DoRothEA confidence D]; Sp1, Wt1 [RegNetwork, TRED, DoRothEA confidence D]; Sp2 [ENCODE-proximal, ReMap, DoRothEA confidence D]; Taf1, Tbp [ENCODE-proximal]